A KEGG organism pathway
Organism: Candidatus Rhabdochlamydia oedothoracis (Prokaryotes > Bacteria > Chlamydiota > Rhabdochlamydia)
Derived from the reference map by orthology, which does not show that the pathway is active here.

Interactions and regulation (reference wiring, genes placed by orthology)
* Key: -> activation, -| inhibition, => induced expression, =| repressed expression, --- binding, -+- dissociation, ..> indirect effect, -/- lost interaction, ... state change.
* Orthophosphate is linked to RHABOEDO_000003 [phoR] (relation type not given)
* RHABOEDO_000003 [phoR] -> RHABOEDO_000236 [phoB1] (phosphorylation)
* D-Glucose 6-phosphate is linked to RHABOEDO_000397 [uhpC] (relation type not given)

Genes
* RHABOEDO_000003: Alkaline phosphatase synthesis sensor protein PhoR [K07636; EC 2.7.13.3]
* RHABOEDO_000236: Transcriptional regulatory protein WalR [K07658]
* RHABOEDO_001358: Periplasmic pH-dependent serine endoprotease DegQ [K04771; EC 3.4.21.107]
* RHABOEDO_001214: Multidrug resistance protein MdtA [K07799]
* RHABOEDO_000998: Chromosomal replication initiator protein DnaA [K02313]
* RHABOEDO_001492: Chromosomal replication initiator protein DnaA [K02313]
* RHABOEDO_001147: NAD-dependent malic enzyme [K00027; EC 1.1.1.38]
* RHABOEDO_000397: Membrane sensor protein UhpC [K07783]
* RHABOEDO_000452: Cytochrome bd-II ubiquinol oxidase subunit 1 [K00425; EC 7.1.1.7]
* RHABOEDO_000877: Cytochrome bd terminal oxidase subunit I [K00425; EC 7.1.1.7]
* RHABOEDO_000449: Cytochrome bd-II ubiquinol oxidase subunit 2 [K00426; EC 7.1.1.7]
* RHABOEDO_000876: Cytochrome bd-II ubiquinol oxidase subunit 2 [K00426; EC 7.1.1.7]
* RHABOEDO_001213: Outer membrane efflux protein [K12340]

Name of this pathway: Two-component system - Candidatus Rhabdochlamydia oedothoracis
KEGG pathway rhaw02020
Class: Environmental Information Processing > Signal transduction
